Cytokinins 7-N-glucoside biosynthesis

Organism: Glycine max
Source: Plant Reactome R-GMA-1119292; GO: cytokinin biosynthetic process (GO:0009691)

Inferred computationally, by protein orthology, from the curated rice pathway; names of forms and residue numbers follow that pathway's proteins.

Parent pathway: Hormone signaling, transport, and metabolism

Steps (the source gives no order):

Step 1. trans-zeatin+UDP-D-glucose->trans-zeatin-7-N-glucoside+UDP
Equation: trans-zeatin + UDP-Glc → trans-zeatin-7-N-glucoside + UDP
Location: cytosol
Where:
  UDP-Glc = UDP-alpha-D-glucose(2-)

Step 2. dihydrozeatin+UDP-D-glucose->dihydrozeatin-7-N-dihydrozeatin+UDP
Equation: dihydrozeatin + UDP-Glc → dihydrozeatin-7-N-dihydrozeatin + UDP
Location: cytosol

Step 3. isopentenyladenine+UDP-D-glucose->isopentenyladenine-7-N-glucoside+UDP
Equation: isopentenyladenine + UDP-Glc → isopentenyladenine-7-N-glucoside + UDP
Location: cytosol
Where:
  isopentenyladenine = N(6)-dimethylallyladenine

Step 4. benzyladenine+UDP-D-glucose->benzyladenine-7-N-glucoside+UDP
Equation: benzyladenine + UDP-Glc → benzyladenine-7-N-glucoside + UDP
Location: cytosol
Where:
  benzyladenine = N-benzyladenine

Step 5. kinetin+UDP-D-glucose->kinetin-7-N-glucoside+UDP
Equation: kinetin + UDP-Glc → kinetin-7-N-glucoside + UDP
Location: cytosol

Step 6. cis-zeatin+UDP-D-glucose->cis-zeatin-7-N-glucoside+UDP
Equation: cis-zeatin + UDP-Glc → cis-zeatin-7-N-glucoside + UDP
Location: cytosol
Catalyst: UDP glucosyltransferase, hexosyltransferase activity (EC 2.4.1)
Where:
  UDP glucosyltransferase = any of Homologues of cytokinin-N-glucosyltransferase (LOC_OS07G13800.1), Homologues of cytokinin-N-glucosyltransferase 1 (LOC_OS03G60960.1), Homologues of UDP-glucoronosyl and UDP-glucosyl transferase domain containing protein (LOC_OS07G13770.1), Homologues of flavonol-3-O-glycoside-7-O-glucosyltransferase 1 (LOC_OS01G08090.1)
  Homologues of cytokinin-N-glucosyltransferase (LOC_OS07G13800.1) = any of GLYMA_11G225500, LOC100783133, LOC100786860
  Homologues of cytokinin-N-glucosyltransferase 1 (LOC_OS03G60960.1) = any of GLYMA_11G225500, GLYMA_12G058300, LOC100783133, LOC100786860
  Homologues of UDP-glucoronosyl and UDP-glucosyl transferase domain containing protein (LOC_OS07G13770.1) = any of LOC100783133, LOC100786860
  Homologues of flavonol-3-O-glycoside-7-O-glucosyltransferase 1 (LOC_OS01G08090.1) = any of LOC100796163, GLYMA_19G187700

Step 7. trans-zeatin-O-glucoside+UDP-D-glucose->trans-zeatin-O-glucoside-7-N-glucoside+UDP
Equation: trans-zeatin-O-glucoside + UDP-Glc → trans-zeatin-O-glucoside-7-N-glucoside + UDP
Location: cytosol

Genes (6): GLYMA_11G225500, GLYMA_12G058300, GLYMA_19G187700, LOC100783133, LOC100786860, LOC100796163